# Nucleotide excision repair - Bacillus mycoides WSBC 10204
KEGG pathway bww03420
Organism: Bacillus mycoides WSBC 10204 (Prokaryotes > Bacteria > Bacilli > Bacillus)
Projected from a reference pathway through KEGG orthologs, so not all of it need apply to this organism.
Class: Genetic Information Processing > Replication and repair

Nucleotide excision repair (NER) is a mechanism to recognize and repair bulky DNA damage caused by compounds, environmental carcinogens, and exposure to UV-light. In humans hereditary defects in the NER pathway are linked to at least three diseases: xeroderma pigmentosum (XP), Cockayne syndrome (CS), and trichothiodystrophy (TTD). The repair of damaged DNA involves at least 30 polypeptides within two different sub-pathways of NER known as transcription-coupled repair (TCR-NER) and global genome repair (GGR-NER). TCR refers to the expedited repair of lesions located in the actively transcribed strand of genes by RNA polymerase II (RNAP II). In GGR-NER the first step of damage recognition involves XPC-hHR23B complex together with XPE complex (in prokaryotes, uvrAB complex). The following steps of GGR-NER and TCR-NER are similar.

Genes
mfd (bwei_5680): transcription-repair coupling factor [K03723; EC 5.6.2.4]
uvrA (bwei_4629): excinuclease ABC subunit A [K03701]
uvrB (bwei_4628): excinuclease ABC subunit B [K03702]
uvrC2 (bwei_0377): excinuclease ABC subunit C [K03703]
uvrD (bwei_2218): uvrD/Rep helicase [K03657; EC 5.6.2.4]
pcrA2 (bwei_3776): ATP-dependent DNA helicase PcrA [K03657; EC 5.6.2.4]
helD (bwei_3959): helicase IV [K03657; EC 5.6.2.4]
pcrA (bwei_5120): ATP-dependent DNA helicase PcrA [K03657; EC 5.6.2.4]
polA (bwei_0308): DNA polymerase I [K02335; EC 2.7.7.7]
ligA (bwei_5121): DNA ligase, NAD-dependent [K01972; EC 6.5.1.2]
